LPS lipid A biosynthesis in Cohnella xylanilytica

Class: Bacterial outer membrane biogenesis. Proteins placed by automatic annotation (unreviewed entries).

Member: glucosamine-1-phosphate N-acetyltransferase (EC 2.3.1.157); UDP-N-acetylglucosamine diphosphorylase (EC 2.7.7.23). Genes: glmU (H7B90_13725, A0A841TWA6)
  alpha-D-glucosamine 1-phosphate + acetyl-CoA = N-acetyl-alpha-D-glucosamine 1-phosphate + CoA + H(+) [RHEA:13725]
  N-acetyl-alpha-D-glucosamine 1-phosphate + UTP + H(+) = UDP-N-acetyl-alpha-D-glucosamine + diphosphate [RHEA:13509]
